# Xylene degradation - Corynebacterium glutamicum ATCC 13032 (Bielefeld)
KEGG pathway cgb00622
Organism: Corynebacterium glutamicum ATCC 13032 (Bielefeld) (Prokaryotes > Bacteria > Actinomycetota > Corynebacterium)
Projected from a reference pathway through KEGG orthologs, so not all of it need apply to this organism.
Class: Metabolism > Xenobiotics biodegradation and metabolism

Benzoate degradation, benzoate => catechol / methylbenzoate => methylcatechol (module M00551, complete in this genome)
1) Benzoate => (1R,6S)-1,6-Dihydroxycyclohexa-2,4-diene-1-carboxylate. Benzoate + NADH + H+ + Oxygen <=> (1R,6S)-1,6-Dihydroxycyclohexa-2,4-diene-1-carboxylate + NAD+ (R05621, EC 1.14.12.10). Catalysed by benzoate/toluate 1,2-dioxygenase subunit alpha: benA (cg2637); benzoate/toluate 1,2-dioxygenase subunit beta: benB (cg2638); benzoate/toluate 1,2-dioxygenase reductase component: benC (cg2639).
2) (1R,6S)-1,6-Dihydroxycyclohexa-2,4-diene-1-carboxylate => Catechol. (1R,6S)-1,6-Dihydroxycyclohexa-2,4-diene-1-carboxylate + NAD+ <=> Catechol + NADH + CO2 + H+ (R00813, EC 1.3.1.25). Catalysed by dihydroxycyclohexadiene carboxylate dehydrogenase: benD (cg2640).
3) New starting compound: Toluate => cis-1,2-Dihydroxy-4-methylcyclohexa-3,5-diene-1-carboxylate. Toluate + Oxygen + NADH + H+ <=> cis-1,2-Dihydroxy-4-methylcyclohexa-3,5-diene-1-carboxylate + NAD+ (R05290, EC 1.14.12.-). Catalysed by benzoate/toluate 1,2-dioxygenase subunit alpha: benA; benzoate/toluate 1,2-dioxygenase subunit beta: benB; benzoate/toluate 1,2-dioxygenase reductase component: benC.
4) cis-1,2-Dihydroxy-4-methylcyclohexa-3,5-diene-1-carboxylate => 4-Methylcatechol. cis-1,2-Dihydroxy-4-methylcyclohexa-3,5-diene-1-carboxylate + NAD+ <=> 4-Methylcatechol + CO2 + NADH + H+ (R05292, EC 1.3.1.67). Catalysed by dihydroxycyclohexadiene carboxylate dehydrogenase: benD.
5) New starting compound: o-Toluate => 1,2-Dihydroxy-6-methylcyclohexa-3,5-dienecarboxylate. o-Toluate + Oxygen + NADH + H+ <=> 1,2-Dihydroxy-6-methylcyclohexa-3,5-dienecarboxylate + NAD+ (R05428, EC 1.14.12.-). Catalysed by benzoate/toluate 1,2-dioxygenase subunit alpha: benA; benzoate/toluate 1,2-dioxygenase subunit beta: benB; benzoate/toluate 1,2-dioxygenase reductase component: benC.
6) 1,2-Dihydroxy-6-methylcyclohexa-3,5-dienecarboxylate => 2,3-Dihydroxytoluene. 1,2-Dihydroxy-6-methylcyclohexa-3,5-dienecarboxylate + NAD+ <=> 2,3-Dihydroxytoluene + NADH + CO2 + H+ (R05314, EC 1.3.1.68). Catalysed by dihydroxycyclohexadiene carboxylate dehydrogenase: benD.
7) New starting compound: m-Methylbenzoate => 1,6-Dihydroxy-5-methylcyclohexa-2,4-dienecarboxylate. m-Methylbenzoate + NADH + Oxygen + H+ <=> 1,6-Dihydroxy-5-methylcyclohexa-2,4-dienecarboxylate + NAD+ (R05665, EC 1.14.12.-). Catalysed by benzoate/toluate 1,2-dioxygenase subunit alpha: benA; benzoate/toluate 1,2-dioxygenase subunit beta: benB; benzoate/toluate 1,2-dioxygenase reductase component: benC.
8) 1,6-Dihydroxy-5-methylcyclohexa-2,4-dienecarboxylate => 2,3-Dihydroxytoluene. 1,6-Dihydroxy-5-methylcyclohexa-2,4-dienecarboxylate + NAD+ <=> 2,3-Dihydroxytoluene + CO2 + NADH + H+ (R05309, EC 1.3.1.-). Catalysed by dihydroxycyclohexadiene carboxylate dehydrogenase: benD.

Further reactions
  4-Methylcatechol => 2-Hydroxy-5-methyl-cis,cis-muconic semialdehyde. 4-Methylcatechol + Oxygen <=> 2-Hydroxy-5-methyl-cis,cis-muconic semialdehyde (R05295, EC 1.13.11.2). Catalysed by catechol 2,3-dioxygenase: cg2290.
  Toluate => cis-1,2-Dihydroxy-4-methylcyclohexa-3,5-diene-1-carboxylate. Toluate + Oxygen + NADPH + H+ <=> cis-1,2-Dihydroxy-4-methylcyclohexa-3,5-diene-1-carboxylate + NADP+ (R05291, EC 1.14.12.-). Catalysed by benzoate/toluate 1,2-dioxygenase subunit alpha: benA; benzoate/toluate 1,2-dioxygenase subunit beta: benB; benzoate/toluate 1,2-dioxygenase reductase component: benC.
  cis-1,2-Dihydroxy-4-methylcyclohexa-3,5-diene-1-carboxylate => 4-Methylcatechol. cis-1,2-Dihydroxy-4-methylcyclohexa-3,5-diene-1-carboxylate + NADP+ <=> 4-Methylcatechol + CO2 + NADPH + H+ (R05293, EC 1.3.1.67). Catalysed by dihydroxycyclohexadiene carboxylate dehydrogenase: benD.
  2,3-Dihydroxytoluene => 2-Hydroxy-6-keto-2,4-heptadienoate. 2,3-Dihydroxytoluene + Oxygen <=> 2-Hydroxy-6-keto-2,4-heptadienoate (R04089, EC 1.13.11.2). Catalysed by catechol 2,3-dioxygenase: cg2290.

Modules complete in this genome
  Benzoate degradation, benzoate => catechol / methylbenzoate => methylcatechol (M00551)
